Pyridoxine 5'-phosphate biosynthesis in Pseudobacteriovorax antillogorgiicola

Class: Cofactor biosynthesis. Proteins placed by automatic annotation (unreviewed entries).

Sub-pathway: pyridoxine 5'-phosphate from D-erythrose 4-phosphate
Step 5 of 5: pyridoxine 5'-phosphate synthase (EC 2.6.99.2). Genes: pdxJ (SAMN06296036_1197, A0A1Y6CJT6), pdxJ (SAMN06296036_12559, A0A1Y6CKR0)
  3-amino-2-oxopropyl phosphate + 1-deoxy-D-xylulose 5-phosphate = pyridoxine 5'-phosphate + phosphate + 2 H2O + H(+) [RHEA:15265]
